Vitamin B6 metabolism in Vibrio splendidus
Subsystem of Vibrio_splendidus_S52_bc47_testmultiplegenomes (TheMEMOLab/SalmonMicrobialGenomeAtlas_SMGA), a genome-scale metabolic model of Vibrio splendidus. It holds 10 reactions and 8 genes.
The model file names no subsystems; reactions are grouped by the subsystem or pathway that their identifiers have in BiGG, VMH, KEGG or MetaCyc, so a group may be only a fragment of its pathway.

reaction | equation | compartment | EC | gene rule | PMID
Pyridoxamine 5 phosphate oxygen oxidoreductase deaminating | H2O + O2 + Pyridoxamine 5'-phosphate → Ammonium + Hydrogen peroxide + Pyridoxal 5'-phosphate | cytosol | 1.4.3.5 | Vibrio_splendidus_S52_bc47__testmultiplegenomes.RAST.CDS.4313 | -
pyridoxal 5 phosphate phosphohydrolase | H2O + Pyridoxal 5'-phosphate → Phosphate + Pyridoxal | cytosol | 3.1.3.74 | Vibrio_splendidus_S52_bc47__testmultiplegenomes.RAST.CDS.1161 | -
D erythrose 4 phosphate NAD plus oxidoreductase | H2O + NAD+ + D-Erythrose 4-phosphate → 2 H+ + NADH + 4-Phospho-D-erythronate | cytosol | 1.2.1.72 | Vibrio_splendidus_S52_bc47__testmultiplegenomes.RAST.CDS.1501 | -
4 phospho D erythronate NAD plus 2 oxidoreductase | NAD+ + 4-Phospho-D-erythronate ⇌ H+ + NADH + 2-Oxo-3-hydroxy-4-phosphobutanoate | cytosol | 1.1.1.290 | Vibrio_splendidus_S52_bc47__testmultiplegenomes.RAST.CDS.1945 | -
O Phospho 4 hydroxy L threonine 2 oxoglutarate aminotransferase | 2-Oxoglutarate + O-Phospho-4-hydroxy-L-threonine ⇌ L-Glutamate + 2-Oxo-3-hydroxy-4-phosphobutanoate | cytosol | 2.6.1.52 | Vibrio_splendidus_S52_bc47__testmultiplegenomes.RAST.CDS.2964 | -
O Phospho 4 hydroxy L threonine phospho lyase adding water | H2O + O-Phospho-4-hydroxy-L-threonine → Phosphate + 4-Hydroxy-L-threonine | cytosol | 4.2.3.1 | Vibrio_splendidus_S52_bc47__testmultiplegenomes.RAST.CDS.546 | -
NAD dependent threonine 4 phosphate dehydrogenase | NAD+ + O-Phospho-4-hydroxy-L-threonine ⇌ H+ + NADH + amopbut_L | cytosol | 1.1.1.262 | Vibrio_splendidus_S52_bc47__testmultiplegenomes.RAST.CDS.669 | -
pyridoxine 5 phosphate synthase | 1-deoxy-D-xylulose 5-phosphate + 3a2opp → 2 H2O + H+ + Phosphate + Pyridoxine 5'-phosphate | cytosol | 2.6.99.2 | Vibrio_splendidus_S52_bc47__testmultiplegenomes.RAST.CDS.1530 | -
Pyridoxine 5 phosphate oxygen oxidoreductase | O2 + Pyridoxine 5'-phosphate → Hydrogen peroxide + Pyridoxal 5'-phosphate | cytosol | 1.4.3.5 | Vibrio_splendidus_S52_bc47__testmultiplegenomes.RAST.CDS.4313 | -
Pyridoxal 5 phosphate synthase | L-Glutamine + Glyceraldehyde 3-phosphate + D-Ribulose 5-phosphate → 3 H2O + H+ + Phosphate + L-Glutamate + Pyridoxal 5'-phosphate | cytosol | - | unknown gene | -

Genes: Vibrio_splendidus_S52_bc47__testmultiplegenomes.RAST.CDS.1161, Vibrio_splendidus_S52_bc47__testmultiplegenomes.RAST.CDS.4313, Vibrio_splendidus_S52_bc47__testmultiplegenomes.RAST.CDS.1501, Vibrio_splendidus_S52_bc47__testmultiplegenomes.RAST.CDS.1945, Vibrio_splendidus_S52_bc47__testmultiplegenomes.RAST.CDS.2964, Vibrio_splendidus_S52_bc47__testmultiplegenomes.RAST.CDS.546, Vibrio_splendidus_S52_bc47__testmultiplegenomes.RAST.CDS.669, Vibrio_splendidus_S52_bc47__testmultiplegenomes.RAST.CDS.1530